EMBL GEMs Desulfobacula toluolica Tol2: Fatty acid activation
Organism: Desulfobacula toluolica Tol2
4 reactions and 5 genes.
The model file names no subsystems; reactions are grouped by the subsystem or pathway that their identifiers have in BiGG, VMH, KEGG or MetaCyc, so a group may be only a fragment of its pathway.

1. Fatty acid  CoA ligase  hexadecanoate (FACOAL160), EC 6.2.1.3
   ATP + CoA + Hexadecanoate (n-C16:0) → AMP + Palmitoyl-CoA (n-C16:0CoA) + Diphosphate  (cytosol)
   Genes: WP_014956030.1 or WP_014956207.1 or WP_014957105.1 or WP_014959054.1 or WP_014959151.1

2. Fatty acid  CoA ligase  hexadecenoate (FACOAL161)
   ATP + CoA + Hexadecenoate (n-C16:1) → AMP + Hexadecenoyl-CoA (n-C16:1CoA) + Diphosphate  (cytosol)
   Genes: WP_014956030.1 or WP_014959054.1 or WP_014959151.1

3. Fatty acid  CoA ligase  octadecanoate (FACOAL180), EC 6.2.1.3
   ATP + CoA + Octadecanoate (n-C18:0) → AMP + Diphosphate + Stearoyl-CoA (n-C18:0CoA)  (cytosol)
   Genes: WP_014957105.1

4. Fatty acid  CoA ligase  octadecenoate (FACOAL181)
   ATP + CoA + Octadecenoate (n-C18:1) → AMP + Octadecenoyl-CoA (n-C18:1CoA) + Diphosphate  (cytosol)
   Genes: WP_014956030.1 or WP_014959054.1 or WP_014959151.1

Genes: WP_014956030.1, WP_014956207.1, WP_014957105.1, WP_014959054.1, WP_014959151.1